Selenocysteinyl-tRNA(Sec) biosynthesis in Infirmifilum lucidum

Class: Aminoacyl-tRNA biosynthesis. Proteins placed by automatic annotation (unreviewed entries).

Sub-pathway: L-seryl-tRNA(Sec) from L-serine and tRNA(Sec)
Step 1 of 1: serine--tRNA ligase (EC 6.1.1.11). Genes: serS (IG193_05030, A0A7L9FEU9)
  tRNA(Ser) + L-serine + ATP = L-seryl-tRNA(Ser) + AMP + diphosphate + H(+) [RHEA:12292]
  tRNA(Sec) + L-serine + ATP = L-seryl-tRNA(Sec) + AMP + diphosphate + H(+) [RHEA:42580]
